Organism: Terrilactibacillus tamarindi. Proteins placed by automatic annotation (unreviewed entries).

Sub-pathway: menaquinol from 1,4-dihydroxy-2-naphthoate
Step 1 of 2: 1,4-dihydroxy-2-naphthoate polyprenyltransferase (EC 2.5.1.74). Genes: menA (GMB86_00615, A0A6N8CNU1)
  an all-trans-polyprenyl diphosphate + 1,4-dihydroxy-2-naphthoate + H(+) = a 2-demethylmenaquinol + CO2 + diphosphate [RHEA:26478]
Step 2 of 2: demethylmenaquinone methyltransferase (EC 2.1.1.163). Genes: menG (GMB86_04465, A0A6N8CNV7)
  a 2-demethylmenaquinol + S-adenosyl-L-methionine = a menaquinol + S-adenosyl-L-homocysteine + H(+) [RHEA:42640]

Not placed at a step:
Member: o-succinylbenzoate synthase (EC 4.2.1.113). Genes: menC (GMB86_04905, A0A6N8CQB4)
  (1R,6R)-6-hydroxy-2-succinyl-cyclohexa-2,4-diene-1-carboxylate = 2-succinylbenzoate + H2O [RHEA:10196]
Member: o-succinylbenzoate--CoA ligase (EC 6.2.1.26). Genes: menE (GMB86_00640, A0A6N8CM60)
  2-succinylbenzoate + ATP + CoA = 2-succinylbenzoyl-CoA + AMP + diphosphate [RHEA:17009]
Member: 2-succinyl-5-enolpyruvyl-6-hydroxy-3-cyclohexene-1-carboxylic-acid synthase (EC 2.2.1.9). Genes: menD (GMB86_00625, A0A6N8CMW5)
  isochorismate + 2-oxoglutarate + H(+) = 5-enolpyruvoyl-6-hydroxy-2-succinyl-cyclohex-3-ene-1-carboxylate + CO2 [RHEA:25593]
Member: 2-succinyl-6-hydroxy-2,4-cyclohexadiene-1-carboxylate synthase (EC 4.2.99.20). Genes: menH (GMB86_00630, A0A6N8CLS4)
  5-enolpyruvoyl-6-hydroxy-2-succinyl-cyclohex-3-ene-1-carboxylate = (1R,6R)-6-hydroxy-2-succinyl-cyclohexa-2,4-diene-1-carboxylate + pyruvate [RHEA:25597]
Member: 1,4-dihydroxy-2-naphthoyl-CoA synthase (EC 4.1.3.36). Genes: menB (GMB86_00635, A0A6N8CL18)
  2-succinylbenzoyl-CoA + H(+) = 1,4-dihydroxy-2-naphthoyl-CoA + H2O [RHEA:26562]

Pathway: menaquinone biosynthesis (quinol/quinone metabolism) in Terrilactibacillus tamarindi.
